Pathway: Butanoate metabolism - Pyrus x bretschneideri (Chinese white pear)
KEGG pathway pxb00650
Organism: Pyrus x bretschneideri (Chinese white pear) (Eukaryotes > Plants > Eudicots > Rose family)
Projected from a reference pathway through KEGG orthologs, so not all of it need apply to this organism.
Class: Metabolism > Carbohydrate metabolism

## GABA (gamma-Aminobutyrate) shunt (module M00027, complete in this genome)
1. L-Glutamate => 4-Aminobutanoate. L-Glutamate <=> 4-Aminobutanoate + CO2 (R00261, EC 4.1.1.15). Catalysed by glutamate decarboxylase: 103941354, 103946880, 103933810, 103943135, 103956837, 103956813, 103956835.
2. 4-Aminobutanoate <=> Succinate semialdehyde. 4-Aminobutanoate + Pyruvate <=> Succinate semialdehyde + L-Alanine (R10178, EC 2.6.1.96). Catalysed by 4-aminobutyrate---pyruvate transaminase: 103941119, 103939502.
3. Succinate semialdehyde => Succinate. Succinate semialdehyde + NAD+ + H2O <=> Succinate + NADH + H+ (R00713, EC 1.2.1.24). Catalysed by succinate-semialdehyde dehydrogenase, mitochondrial: 103953316, 103932285, 103932632.

## Ketone body biosynthesis, acetyl-CoA => acetoacetate/3-hydroxybutyrate/acetone (module M00088, partly present)
1. Acetyl-CoA <=> Acetoacetyl-CoA. 2 Acetyl-CoA <=> CoA + Acetoacetyl-CoA (R00238, EC 2.3.1.9). Catalysed by acetyl-CoA C-acetyltransferase: 103951803, 103942606, 103963719.
2. Acetoacetyl-CoA + Acetyl-CoA => (S)-3-Hydroxy-3-methylglutaryl-CoA. (S)-3-Hydroxy-3-methylglutaryl-CoA + CoA <=> Acetyl-CoA + H2O + Acetoacetyl-CoA (R01978, EC 2.3.3.10). Catalysed by hydroxymethylglutaryl-CoA synthase: 103952874, 103966465.
3. (S)-3-Hydroxy-3-methylglutaryl-CoA => Acetoacetate + Acetyl-CoA. (S)-3-Hydroxy-3-methylglutaryl-CoA <=> Acetyl-CoA + Acetoacetate (R01360, EC 4.1.3.4). Catalysed by hydroxymethylglutaryl-CoA lyase: 103935502, 103930143, 103939999.
4. Acetoacetate <=> (R)-3-Hydroxybutanoate. Reaction R01361. No gene is listed for this step.
5. From the product of step 3: Acetoacetate => Acetone. Reaction R01366. No gene is listed for this step.

## Further reactions
- Pyruvate => (S)-2-Acetolactate. (S)-2-Acetolactate + CO2 <=> 2 Pyruvate (R00226, EC 2.2.1.6). Catalysed by acetolactate synthase I/II/III large subunit: 103951139, 103962479; acetolactate synthase I/III small subunit: 103944232, 103943128, 103956032.
- Butanoic acid => Butanoyl-CoA. ATP + Butanoic acid + CoA <=> AMP + Diphosphate + Butanoyl-CoA (R01176, EC 6.2.1.2). Catalysed by acetate/butyrate---CoA ligase: 103940498, 103959327.
- (S)-3-Hydroxybutanoyl-CoA <=> Acetoacetyl-CoA. (S)-3-Hydroxybutanoyl-CoA + NADP+ <=> Acetoacetyl-CoA + NADPH + H+ (R01976, EC 1.1.1.157). Catalysed by 3-hydroxybutyryl-CoA dehydrogenase: 103932854.
- 4-Hydroxybutanoic acid <=> Succinate semialdehyde. 4-Hydroxybutanoic acid + NADP+ <=> Succinate semialdehyde + H+ + NADPH (R09281, EC 1.1.1.-). Catalysed by glyoxylate/succinic semialdehyde reductase: 103944427.

## Compounds on the reference map, across all species
Pyruvate; Acetyl-CoA; L-Glutamate; 2-Oxoglutarate; Succinate; Succinyl-CoA; Fumarate; Methanol; Butanoyl-CoA; Acetoacetate; Acetone; Succinate semialdehyde; Butanoic acid; Acetoacetyl-CoA; 4-Aminobutanoate; (S)-3-Hydroxy-3-methylglutaryl-CoA; (R)-Malate; Diacetyl; (R)-Acetoin; Crotonoyl-CoA; 4-Hydroxybutanoic acid; (R)-3-Hydroxybutanoate; (S)-3-Hydroxybutanoyl-CoA; Maleic acid; Butanal; (S)-Acetoin; Propan-2-ol; Vinylacetyl-CoA; Glutaconyl-1-CoA; Butanoylphosphate; 2-Hydroxyglutarate; (R,R)-Butane-2,3-diol; (S,S)-Butane-2,3-diol; 2-Hydroxyglutaryl-CoA; (R)-3-Hydroxybutanoyl-CoA; (R)-3-((R)-3-Hydroxybutanoyloxy)butanoate; (S)-2-Acetolactate; 1-Butanol; Poly-beta-hydroxybutyrate; 3-Butynoate; 3-Butyn-1-al; 3-Butyn-1-ol; 4-Hydroxybutyryl-CoA; Methyl acetate; meso-2,3-Butanediol; Propane; Butane

## Modules complete in this genome
- GABA (gamma-Aminobutyrate) shunt (M00027)

## Related pathways
- Glycolysis / Gluconeogenesis; Citrate cycle (TCA cycle); Alanine, aspartate and glutamate metabolism; Arginine and proline metabolism; Pyruvate metabolism; Vitamin B6 metabolism
